UMP biosynthesis via salvage pathway in Oleiphilus messinensis

Class: Pyrimidine metabolism. Proteins placed by automatic annotation (unreviewed entries).

Sub-pathway: UMP from uracil
Step 1 of 1: uracil phosphoribosyltransferase (EC 2.4.2.9). Genes: upp (OLMES_0444, A0A1Y0I226)
  UMP + diphosphate = 5-phospho-alpha-D-ribose 1-diphosphate + uracil [RHEA:13017]
